RNA processing > RNA modification > mRNA methylation > N6-methyladenosine demethylation
Arabidopsis thaliana, MapMan bin assignment (MapMan store resource 532)

Identifier: 16.2.5.3
Parent bin: RNA processing > RNA modification > mRNA methylation
Child terms with annotated genes: RNA processing > RNA modification > mRNA methylation > N6-methyladenosine demethylation > demethylase (ALKBH9) (3); RNA processing > RNA modification > mRNA methylation > N6-methyladenosine demethylation > demethylase (ALKBH10) (2)

RNA processing > RNA modification > mRNA methylation > N6-methyladenosine demethylation > demethylase (ALKBH9) (3):
AT2G17970, AT1G48980, AT4G36090

RNA processing > RNA modification > mRNA methylation > N6-methyladenosine demethylation > demethylase (ALKBH10) (2):
AT2G48080 AT4G02940
